Organism: Gloeomargarita lithophora Alchichica-D10. Proteins placed by automatic annotation (unreviewed entries).

Sub-pathway: 2-hydroxy-3-oxobutyl phosphate from D-ribulose 5-phosphate
Step 1 of 1: 3,4-dihydroxy-2-butanone-4-phosphate synthase (EC 4.1.99.12); GTP cyclohydrolase II (EC 3.5.4.25). Genes: ribBA (GlitD10_1412, A0A1J0ACS3)
  D-ribulose 5-phosphate = (2S)-2-hydroxy-3-oxobutyl phosphate + formate + H(+) [RHEA:18457]
  GTP + 4 H2O = 2,5-diamino-6-hydroxy-4-(5-phosphoribosylamino)-pyrimidine + formate + 2 phosphate + 3 H(+) [RHEA:23704]

Sub-pathway: 5-amino-6-(D-ribitylamino)uracil from GTP
Step 2 of 4: diaminohydroxyphosphoribosylaminopyrimidine deaminase (EC 3.5.4.26); 5-amino-6-(5-phosphoribosylamino)uracil reductase (EC 1.1.1.193). Genes: ribD (GlitD10_2412, A0A1J0AFN5)
  2,5-diamino-6-hydroxy-4-(5-phosphoribosylamino)-pyrimidine + H2O + H(+) = 5-amino-6-(5-phospho-D-ribosylamino)uracil + NH4(+) [RHEA:21868]
  5-amino-6-(5-phospho-D-ribitylamino)uracil + NADP(+) = 5-amino-6-(5-phospho-D-ribosylamino)uracil + NADPH + H(+) [RHEA:17845]

Sub-pathway: riboflavin from 2-hydroxy-3-oxobutyl phosphate and 5-amino-6-(D-ribitylamino)uracil
Step 1 of 2: 6,7-dimethyl-8-ribityllumazine synthase (EC 2.5.1.78). Genes: ribH (GlitD10_1365, A0A1J0ACM6)
  (2S)-2-hydroxy-3-oxobutyl phosphate + 5-amino-6-(D-ribitylamino)uracil = 6,7-dimethyl-8-(1-D-ribityl)lumazine + phosphate + 2 H2O + H(+) [RHEA:26152]

Pathway: riboflavin biosynthesis (cofactor biosynthesis) in Gloeomargarita lithophora Alchichica-D10.
